Hyaluronan biosynthesis in Xiphophorus couchianus

Class: Glycan biosynthesis. Proteins placed by automatic annotation (unreviewed entries).

Member: hyaluronan synthase (EC 2.4.1.212). Genes: HAS2 (A0A3B5MEA2)
  [hyaluronan](n) + UDP-N-acetyl-alpha-D-glucosamine = N-acetyl-beta-D-glucosaminyl-(1->4)-[hyaluronan](n) + UDP + H(+) [RHEA:20465]
  N-acetyl-beta-D-glucosaminyl-(1->4)-[hyaluronan](n) + UDP-alpha-D-glucuronate = [hyaluronan](n+1) + UDP + H(+) [RHEA:12528]
